One subsystem of AGORA2 Escherichia coli 536A, a genome-scale metabolic model of Escherichia coli 536A, version 2.01: 12 reactions and 8 genes.

reaction | equation | compartment | EC | gene rule | PMID
Cytosine Deaminase | cytosine + Water + proton → Ammonium + uracil | cytosol | 3.5.4.1 | Escherichia_coli_536A__.RAST.CDS.3484 | -
Pyrimidine-Nucleoside Phosphorylase (Uracil) | hydrogenphosphate + Uridine ⇌ alpha-D-Ribose 1-phosphate + uracil | cytosol | 2.4.2.2, 2.4.2.3 | Escherichia_coli_536A__.RAST.CDS.1753 | -
DUTP Diphosphatase | dUTP + Water → dUMP + proton + Diphosphate | cytosol | 3.6.1.-, 3.6.1.23, 3.6.1.9 | Escherichia_coli_536A__.RAST.CDS.5057 | -
5-Nucleotidase (dUMP) | dUMP + Water → Deoxyuridine + hydrogenphosphate | cytosol | 3.1.3.5, 3.1.3.89 | (Escherichia_coli_536A__.RAST.CDS.3005 or Escherichia_coli_536A__.RAST.CDS.108) or Escherichia_coli_536A__.RAST.CDS.2853 | -
5-Methylcytosine aminohydrolase | 5-Methylcytosine + Water + proton → Ammonium + Thymine | cytosol | 3.5.4.1 | Escherichia_coli_536A__.RAST.CDS.3484 | -
Thymidine Phosphorylase | hydrogenphosphate + Thymidine ⇌ 2-Deoxy-D-ribose 1-phosphate + Thymine | cytosol | 2.4.2.2, 2.4.2.4 | Escherichia_coli_536A__.RAST.CDS.714 | -
5-Nucleotidase (UMP) | Water + UMP → hydrogenphosphate + Uridine | cytosol | 3.1.3.5 | Escherichia_coli_536A__.RAST.CDS.3005 or Escherichia_coli_536A__.RAST.CDS.108 | -
5-Nucleotidase (dCMP) | dCMP + Water → Deoxycytidine + hydrogenphosphate | cytosol | 3.1.3.5, 3.1.3.89 | Escherichia_coli_536A__.RAST.CDS.108 or Escherichia_coli_536A__.RAST.CDS.3005 | -
Deoxycytidine Deaminase | Deoxycytidine + Water + proton → Deoxyuridine + Ammonium | cytosol | 3.5.4.5 | Escherichia_coli_536A__.RAST.CDS.4728 | -
5-Nucleotidase (CMP) | CMP + Water → Cytidine + hydrogenphosphate | cytosol | 3.1.3.5, 3.1.3.91 | Escherichia_coli_536A__.RAST.CDS.108 or Escherichia_coli_536A__.RAST.CDS.3005 | -
Cytidine Deaminase | Cytidine + Water + proton → Ammonium + Uridine | cytosol | 3.5.4.5 | Escherichia_coli_536A__.RAST.CDS.4728 | -
5-Nucleotidase (dTMP) | dTMP + Water → hydrogenphosphate + Thymidine | cytosol | 3.1.3.35, 3.1.3.5, 3.1.3.89 | Escherichia_coli_536A__.RAST.CDS.3005 or Escherichia_coli_536A__.RAST.CDS.108 | -

Genes: Escherichia_coli_536A__.RAST.CDS.3484, Escherichia_coli_536A__.RAST.CDS.4728, Escherichia_coli_536A__.RAST.CDS.5057, Escherichia_coli_536A__.RAST.CDS.3005, Escherichia_coli_536A__.RAST.CDS.108, Escherichia_coli_536A__.RAST.CDS.2853, Escherichia_coli_536A__.RAST.CDS.1753, Escherichia_coli_536A__.RAST.CDS.714

Subsystem: Pyrimidine catabolism